# HCRT
Organism: Homo sapiens
Evidence: text mining, prediction, high-throughput screens or automatic expansion of pathway diagrams; not curated as such by hand
Identifier: O43612
Protein name: Hypocretin neuropeptide precursor

Text-mined or predicted regulation:
FOSB+JUN complex induces transcription of HCRT [ExTRI; PMID 18309110, 18661553]
FOSB+JUNB complex induces transcription of HCRT [ExTRI; PMID 18309110, 18661553]
FOSB+JUND complex induces transcription of HCRT [ExTRI; PMID 18309110, 18661553]
FOSL1+JUN complex induces transcription of HCRT [ExTRI; PMID 18309110, 18661553]
FOSL1+JUNB complex induces transcription of HCRT [ExTRI; PMID 18309110, 18661553]
FOSL1+JUND complex induces transcription of HCRT [ExTRI; PMID 18309110, 18661553]
FOSL2+JUN complex induces transcription of HCRT [ExTRI; PMID 18309110, 18661553]
FOSL2+JUNB complex induces transcription of HCRT [ExTRI; PMID 18309110, 18661553]
FOSL2+JUND complex induces transcription of HCRT [ExTRI; PMID 18309110, 18661553]
FOS+JUN complex induces transcription of HCRT [ExTRI; PMID 18309110, 18661553]
FOS+JUNB complex induces transcription of HCRT [ExTRI; PMID 18309110, 18661553]
FOS+JUND complex induces transcription of HCRT [ExTRI; PMID 18309110, 18661553]
JUN complex induces transcription of HCRT [ExTRI; PMID 18309110, 18661553]
JUNB complex induces transcription of HCRT [ExTRI; PMID 18309110, 18661553]
JUNB+JUND complex induces transcription of HCRT [ExTRI; PMID 18309110, 18661553]
JUND complex induces transcription of HCRT [ExTRI; PMID 18309110, 18661553]
JUN+JUNB complex induces transcription of HCRT [ExTRI; PMID 18309110, 18661553]
JUN+JUND complex induces transcription of HCRT [ExTRI; PMID 18309110, 18661553]
CEBPB (CCAAT/enhancer-binding protein beta) induces transcription of HCRT [ExTRI; PMID 16786175]
NFKB1 complex induces transcription of HCRT [ExTRI; PMID 10608823]
NFKB1+NFKB2 complex induces transcription of HCRT [ExTRI; PMID 10608823]
NFKB1+REL complex induces transcription of HCRT [ExTRI; PMID 10608823]
NFKB1+RELA complex induces transcription of HCRT [ExTRI; PMID 10608823]
NFKB1+RELB complex induces transcription of HCRT [ExTRI; PMID 10608823]
NFKB2 complex induces transcription of HCRT [ExTRI; PMID 10608823]
NFKB2+REL complex induces transcription of HCRT [ExTRI; PMID 10608823]
NFKB2+RELA complex induces transcription of HCRT [ExTRI; PMID 10608823]
NFKB2+RELB complex induces transcription of HCRT [ExTRI; PMID 10608823]
NR6A1 (Nuclear receptor subfamily 6 group A member 1) induces transcription of HCRT [ExTRI; PMID 21056546]
PAX8 (Paired box protein Pax-8) induces transcription of HCRT [ExTRI; PMID 17182173]
REL complex induces transcription of HCRT [ExTRI; PMID 10608823]
RELA complex induces transcription of HCRT [ExTRI; PMID 10608823]
RELA+RELB complex induces transcription of HCRT [ExTRI; PMID 10608823]
RELB complex induces transcription of HCRT [ExTRI; PMID 10608823]
REL+RELA complex induces transcription of HCRT [ExTRI; PMID 10608823]
REL+RELB complex induces transcription of HCRT [ExTRI; PMID 10608823]
TFAP2A (Transcription factor AP-2-alpha) induces transcription of HCRT [ExTRI; PMID 10608823]
TTF1 (Transcription termination factor 1) induces transcription of HCRT [ExTRI; PMID 17182173]
Transcription factors without a cited paper, each regulates transcription of HCRT: CTCF, E2F4, EGR1, ETS1, HNF4A [PAZAR, DoRothEA confidence D]; FOS [HOCOMOCO, PAZAR, DoRothEA confidence C]